7,8-dihydroneopterin triphosphate biosynthesis in Bacteroides luti

Class: Cofactor biosynthesis. Proteins placed by automatic annotation (unreviewed entries).

Sub-pathway: 7,8-dihydroneopterin triphosphate from GTP
Step 1 of 1: GTP cyclohydrolase I (EC 3.5.4.16). Genes: folE (SAMN05444405_1172, A0A1M5FIZ5)
  GTP + H2O = 7,8-dihydroneopterin 3'-triphosphate + formate + H(+) [RHEA:17473]
